Alginate biosynthesis in Roseburia porci

Class: Glycan biosynthesis. Proteins placed by automatic annotation (unreviewed entries).

Other members. Genes: FYJ75_06915 (A0A6L5YSW1)
